Protoheme biosynthesis in Pantoea rodasii

Class: Porphyrin-containing compound metabolism. Proteins placed by automatic annotation (unreviewed entries).

Sub-pathway: protoheme from protoporphyrin-IX
Step 1 of 1: protoporphyrin ferrochelatase (EC 4.98.1.1); coproporphyrin ferrochelatase (EC 4.99.1.9). Genes: hemH (PRCB_14295, A0A2M9WAN9)
  heme b + 2 H(+) = protoporphyrin IX + Fe(2+) [RHEA:22584]
  Fe-coproporphyrin III + 2 H(+) = coproporphyrin III + Fe(2+) [RHEA:49572]

Not placed at a step:
Other members. Genes: PRCB_09535 (A0A2M9WDL0)
